Cofactor and Prosthetic Group Biosynthesis in Nocardia veterana NBRC 100344
Subsystem of EMBL GEMs Nocardia veterana NBRC 100344, a genome-scale metabolic model of Nocardia veterana NBRC 100344. It holds 117 reactions and 113 genes.
The model file names no subsystems; reactions are grouped by the subsystem or pathway that their identifiers have in BiGG, VMH, KEGG or MetaCyc, so a group may be only a fragment of its pathway.

1. 4-amino-4-deoxychorismate synthase (ADCS), EC 2.6.1.85
   Chorismate + L-Glutamine → 4-amino-4-deoxychorismate + L-Glutamate  (cytosol)

2. 4-aminobenzoate synthase (ADCL), EC 4.1.3.38
   4-amino-4-deoxychorismate → 4-Aminobenzoate + H+ + Pyruvate  (cytosol)
   Genes: WP_040716219.1 or WP_040720096.1

3. Dihydropteroate synthase (DHPS2), EC 2.5.1.15
   4-Aminobenzoate + 6-hydroxymethyl-dihydropterin pyrophosphate → Dihydropteroate + Diphosphate  (cytosol)
   Genes: WP_051031835.1 or WP_083892647.1

4. Dihydrofolate synthase (DHFS), EC 6.3.2.17
   ATP + Dihydropteroate + L-Glutamate → ADP + 7,8-Dihydrofolate + H+ + Phosphate  (cytosol)
   Genes: WP_083892798.1

5. Dihydrofolate reductase (DHFR), EC 1.5.1.3
   7,8-Dihydrofolate + H+ + NADPH ⇌ NADP+ + 5,6,7,8-Tetrahydrofolate  (cytosol)
   Genes: WP_040722038.1

6. 1-deoxy-D-xylulose 5-phosphate synthase (DXPS), EC 2.2.1.7
   Glyceraldehyde 3-phosphate + H+ + Pyruvate → CO2 + 1-deoxy-D-xylulose 5-phosphate  (cytosol)
   Genes: WP_040720248.1 or WP_051031671.1

7. 1-deoxy-D-xylulose reductoisomerase (DXPRIi), EC 1.1.1.267
   1-deoxy-D-xylulose 5-phosphate + H+ + NADPH → 2-C-methyl-D-erythritol 4-phosphate + NADP+  (cytosol)
   Genes: WP_040720514.1

8. 2-C-methyl-D-erythritol 4-phosphate cytidylyltransferase (MEPCT), EC 2.7.7.60
   2-C-methyl-D-erythritol 4-phosphate + CTP + H+ → 4-(cytidine 5'-diphospho)-2-C-methyl-D-erythritol + Diphosphate  (cytosol)
   Genes: WP_040715906.1

9. 4-(cytidine 5'-diphospho)-2-C-methyl-D-erythritol kinase (CDPMEK), EC 2.7.1.148
   4-(cytidine 5'-diphospho)-2-C-methyl-D-erythritol + ATP → 2-phospho-4-(cytidine 5'-diphospho)-2-C-methyl-D-erythritol + ADP + H+  (cytosol)
   Genes: WP_040721797.1

10. 2-C-methyl-D-erythritol 2,4-cyclodiphosphate synthase (MECDPS), EC 4.6.1.12
   2-phospho-4-(cytidine 5'-diphospho)-2-C-methyl-D-erythritol → 2-C-methyl-D-erythritol 2,4-cyclodiphosphate + CMP  (cytosol)
   Genes: WP_040716059.1

11. 2C-methyl-D-erythritol 2,4 cyclodiphosphate dehydratase (MECDPDH2)
   2-C-methyl-D-erythritol 2,4-cyclodiphosphate + NADH → 1-hydroxy-2-methyl-2-(E)-butenyl 4-diphosphate + H2O + NAD+  (cytosol)
   Genes: WP_040719061.1 or WP_040720444.1

12. 1-hydroxy-2-methyl-2-(E)-butenyl 4-diphosphate reductase (dmpp) (DMPPS), EC 1.17.1.2
   H+ + 1-hydroxy-2-methyl-2-(E)-butenyl 4-diphosphate + NADH → Dimethylallyl diphosphate + H2O + NAD+  (cytosol)
   Genes: WP_040718505.1 or WP_040721644.1

13. Dimethylallyltranstransferase (DMATT), EC 2.5.1.1
   Dimethylallyl diphosphate + Isopentenyl diphosphate → Geranyl diphosphate + Diphosphate  (cytosol)
   Genes: WP_040718382.1 or WP_051031670.1

14. Geranyltranstransferase (GRTT), EC 2.5.1.10
   Geranyl diphosphate + Isopentenyl diphosphate → Farnesyl diphosphate + Diphosphate  (cytosol)
   Genes: WP_040718382.1 or WP_040720519.1 or WP_040721667.1

15. Octaprenyl pyrophosphate synthase (OCTDPS), EC 2.5.1.90
   Farnesyl diphosphate + 5 Isopentenyl diphosphate → All-trans-Octaprenyl diphosphate + 5 Diphosphate  (cytosol)
   Genes: WP_040722325.1

16. 1,4-dihydroxy-2-naphthoate octaprenyltransferase (DHNAOT)
   1,4-Dihydroxy-2-naphthoate + All-trans-Octaprenyl diphosphate → 2-Demethylmenaquinone 8 + CO2 + H+ + Diphosphate  (cytosol)
   Genes: WP_040722356.1

17. S-adenosylmethione:2-demethylmenaquinone methyltransferase (AMMQT8_2)
   2-Demethylmenaquinone 8 + S-Adenosyl-L-methionine → S-Adenosyl-L-homocysteine + H+ + Menaquinone 8  (cytosol)
   Genes: WP_040715162.1 or WP_083892815.1

18. Hydroxybenzoate octaprenyltransferase (HBZOPT), EC 2.5.1.39
   4-Hydroxybenzoate + All-trans-Octaprenyl diphosphate → 3-Octaprenyl-4-hydroxybenzoate + Diphosphate  (cytosol)

19. Octaprenyl-hydroxybenzoate decarboxylase (OPHBDC), EC 4.1.1.98
   3-Octaprenyl-4-hydroxybenzoate + H+ → 2-Octaprenylphenol + CO2  (cytosol)
   Genes: WP_040722870.1

20. 2-Octaprenylphenol hydroxylase (OPHHX)
   2-Octaprenylphenol + 0.5 O2 → 2-Octaprenyl-6-hydroxyphenol  (cytosol)
   Genes: WP_051032103.1

21. Isopentenyl-diphosphate D-isomerase (IPDDI), EC 5.3.3.2
   Isopentenyl diphosphate ⇌ Dimethylallyl diphosphate  (cytosol)
   Genes: WP_040718590.1 or WP_083892967.1

22. 1-hydroxy-2-methyl-2-(E)-butenyl 4-diphosphate reductase (ipdp) (IPDPS), EC 1.17.1.2
   H+ + 1-hydroxy-2-methyl-2-(E)-butenyl 4-diphosphate + NADH → H2O + Isopentenyl diphosphate + NAD+  (cytosol)
   Genes: WP_040718505.1 or WP_040721644.1

23. Pyridoxine 5'-phosphate synthase (PDX5PS)
   1-deoxy-D-xylulose 5-phosphate + NAD+ + O-Phospho-4-hydroxy-L-threonine → CO2 + H+ + 2 H2O + NADH + Pyridoxine 5'-phosphate + Phosphate  (cytosol)

24. Pyridoxine 5'-phosphate oxidase (PDX5POi), EC 1.4.3.5
   O2 + Pyridoxine 5'-phosphate → Hydrogen peroxide + Pyridoxal 5'-phosphate  (cytosol)
   Genes: WP_040716425.1

25. D-alanine transaminase (ALATA_D2)
   D-Alanine + Pyridoxal 5'-phosphate → Pyridoxamine 5'-phosphate + Pyruvate  (cytosol)

26. Hypothetical enyme (HYPOE), EC 3.1.3.74
   H2O + Pyridoxamine 5'-phosphate → Phosphate + Pyridoxamine  (cytosol)
   Genes: WP_083893255.1

27. Pyridoxamine 5'-phosphate oxidase (PYAM5PO), EC 1.4.3.5
   H2O + O2 + Pyridoxamine 5'-phosphate → Hydrogen peroxide + Ammonium + Pyridoxal 5'-phosphate  (cytosol)
   Genes: WP_040716425.1

28. Alanine transaminase (ALATA_L2)
   L-Alanine + Pyridoxal 5'-phosphate → Pyridoxamine 5'-phosphate + Pyruvate  (cytosol)

29. Pyridoxal 5-phosphate phosphatase (PYDXPP), EC 3.1.3.74
   H2O + Pyridoxal 5'-phosphate → Phosphate + Pyridoxal  (cytosol)
   Genes: WP_083893082.1 or WP_083893255.1 or WP_085997198.1

30. Pyridoxal kinase (PYDXK), EC 2.7.1.35
   ATP + Pyridoxal → ADP + H+ + Pyridoxal 5'-phosphate  (cytosol)

31. Pyridoxine 5-phosphate phosphatase (PDXPP), EC 3.1.3.74
   H2O + Pyridoxine 5'-phosphate → Phosphate + Pyridoxine  (cytosol)
   Genes: WP_083893082.1 or WP_083893255.1 or WP_085997198.1

32. Thiazole phosphate synthesis (THZPSN)
   ATP + L-Cysteine + 1-deoxy-D-xylulose 5-phosphate + L-Tyrosine → 4-Methyl-5-(2-phosphoethyl)-thiazole + L-Alanine + AMP + CO2 + H+ + H2O + Diphosphate + 4-Hydroxy-benzyl alcohol  (cytosol)
   Genes: WP_040722647.1 or WP_040722649.1

33. Thiamine-phosphate diphosphorylase (TMPPP), EC 2.5.1.3
   2-Methyl-4-amino-5-hydroxymethylpyrimidine diphosphate + 4-Methyl-5-(2-phosphoethyl)-thiazole + H+ → Diphosphate + Thiamin monophosphate  (cytosol)
   Genes: WP_051031994.1

34. Thiamine-phosphate kinase (TMPK), EC 2.7.4.16
   ATP + Thiamin monophosphate → ADP + Thiamine diphosphate  (cytosol)
   Genes: WP_040720591.1

35. 2-oxoglutarate decarboxylase (OXGDC2), EC 4.1.1.71
   2-Oxoglutarate + H+ + Thiamine diphosphate → CO2 + Succinate semialdehyde-thiamin diphosphate anion  (cytosol)
   Genes: WP_040722346.1

36. 2-succinyl-6-hydroxy-2,4-cyclohexadiene 1-carboxylate synthase (SHCHCS2)
   Isochorismate + Succinate semialdehyde-thiamin diphosphate anion → 2-Succinyl-6-hydroxy-2,4-cyclohexadiene-1-carboxylate + Pyruvate + Thiamine diphosphate  (cytosol)
   Genes: WP_040722346.1

37. O-succinylbenzoate-CoA synthase (SUCBZS), EC 4.2.1.113
   2-Succinyl-6-hydroxy-2,4-cyclohexadiene-1-carboxylate → H2O + O-Succinylbenzoate  (cytosol)
   Genes: WP_051032038.1

38. O-succinylbenzoate-CoA ligase (SUCBZL), EC 6.2.1.26
   ATP + CoA + O-Succinylbenzoate → AMP + Diphosphate + O-Succinylbenzoyl-CoA  (cytosol)
   Genes: WP_040722421.1 or WP_040722965.1

39. Naphthoate synthase (NPHS), EC 4.1.3.36
   O-Succinylbenzoyl-CoA → CoA + 1,4-Dihydroxy-2-naphthoate  (cytosol)
   Genes: WP_040722417.1

40. Glutamyl-tRNA synthetase (GLUTRS), EC 6.1.1.24
   ATP + L-Glutamate + TRNA (Glu) → AMP + L-Glutamyl-tRNA(Glu) + Diphosphate  (cytosol)
   Genes: WP_040715409.1

41. Glutamyl-tRNA reductase (GLUTRR), EC 1.2.1.70
   L-Glutamyl-tRNA(Glu) + H+ + NADPH → L-Glutamate 1-semialdehyde + NADP+ + TRNA (Glu)  (cytosol)
   Genes: WP_040722395.1

42. Glutamate-1-semialdehyde aminotransferase (G1SAT), EC 5.4.3.8
   L-Glutamate 1-semialdehyde ⇌ 5-Amino-4-oxopentanoate  (cytosol)
   Genes: WP_083893236.1

43. Porphobilinogen synthase (PPBNGS), EC 4.2.1.24
   2 5-Amino-4-oxopentanoate → H+ + 2 H2O + Porphobilinogen  (cytosol)
   Genes: WP_040722389.1

44. Hydroxymethylbilane synthase (HMBS), EC 4.3.1.8
   H2O + 4 Porphobilinogen → Hydroxymethylbilane + 4 Ammonium  (cytosol)
   Genes: WP_040722439.1

45. Uroporphyrinogen-III synthase (UPP3S), EC 4.2.1.75
   Hydroxymethylbilane → H2O + Uroporphyrinogen III  (cytosol)
   Genes: WP_040722393.1

46. Uroporphyrinogen methyltransferase (UPP3MT), EC 2.1.1.107
   2 S-Adenosyl-L-methionine + Uroporphyrinogen III → 2 S-Adenosyl-L-homocysteine + Dihydrosirohydrochlorin + H+  (cytosol)
   Genes: WP_051031660.1

47. Sirohydrochlorin dehydrogenase (NAD) (SHCHD2), EC 1.3.1.76
   Dihydrosirohydrochlorin + NAD+ → H+ + NADH + Sirohydrochlorin  (cytosol)
   Genes: WP_051031660.1

48. Sirohydrochlorin ferrochelatase (SHCHF), EC 4.99.1.4
   Fe2+ + Sirohydrochlorin → 3 H+ + Siroheme  (cytosol)
   Genes: WP_051031660.1

49. SHCHD3
   Dihydrosirohydrochlorin + NAD+ → H+ + NADH + Sirohydrochlorin 2  (cytosol)
   Genes: WP_051031660.1

50. Uroporphyrinogen decarboxylase (uroporphyrinogen III) (UPPDC1), EC 4.1.1.37
   4 H+ + Uroporphyrinogen III → 4 CO2 + Coproporphyrinogen III  (cytosol)
   Genes: WP_051031629.1

51. Coproporphyrinogen oxidase (O2 required) (CPPPGO), EC 1.3.3.3
   Coproporphyrinogen III + 2 H+ + O2 → 2 CO2 + 2 H2O + Protoporphyrinogen IX  (cytosol)
   Genes: WP_040721194.1 or WP_083893071.1

52. Protoporphyrinogen oxidase (aerobic) (PPPGO), EC 1.3.3.4
   1.5 O2 + Protoporphyrinogen IX → 3 H2O + Protoporphyrin  (cytosol)
   Genes: WP_040719689.1 or WP_040720243.1

53. Ferrochelatase (FCLT), EC 4.99.1.1
   Fe2+ + Protoporphyrin → 2 H+ + Protoheme  (cytosol)
   Genes: WP_040719732.1

54. O-Phospho-4-hydroxy-L-threonine:2-oxoglutarate aminotransferase (OHPBAT), EC 2.6.1.52
   L-Glutamate + 2-Oxo-3-hydroxy-4-phosphobutanoate ⇌ 2-Oxoglutarate + O-Phospho-4-hydroxy-L-threonine  (cytosol)
   Genes: WP_040716427.1

55. 4-Hydroxy-L-threonine synthase (4HTHRS), EC 4.2.3.1
   H2O + O-Phospho-4-hydroxy-L-threonine → 4-Hydroxy-L-threonine + Phosphate  (cytosol)
   Genes: WP_051031243.1

56. 4-Hydroxy-L-threonine kinase (4HTHRK), EC 2.7.1
   4-Hydroxy-L-threonine + ATP → ADP + H+ + O-Phospho-4-hydroxy-L-threonine  (cytosol)

57. 5-amino-6-(5-phosphoribosylamino)uracil reductase (APRAUR), EC 1.1.1.193
   5-Amino-6-(5'-phosphoribosylamino)uracil + H+ + NADPH → 5-Amino-6-(5'-phosphoribitylamino)uracil + NADP+  (cytosol)
   Genes: WP_040720239.1

58. Pyrimidine phosphatase (PMDPHT), EC 3.1.3.-
   5-Amino-6-(5'-phosphoribitylamino)uracil + H2O → 4-(1-D-Ribitylamino)-5-aminouracil + Phosphate  (cytosol)

59. Riboflavin synthase (RBFSa), EC 2.5.1.78
   4-(1-D-Ribitylamino)-5-aminouracil + 3,4-dihydroxy-2-butanone 4-phosphate → 6,7-Dimethyl-8-(1-D-ribityl)lumazine + 2 H2O + Phosphate  (cytosol)
   Genes: WP_040718242.1 or WP_040723682.1 or (WP_040719979.1 and WP_040719982.1)

60. Riboflavin synthase (RBFSb), EC 2.5.1.9
   2 6,7-Dimethyl-8-(1-D-ribityl)lumazine → 4-(1-D-Ribitylamino)-5-aminouracil + Riboflavin  (cytosol)
   Genes: WP_040718242.1 or (WP_040719979.1 and WP_040719982.1)

61. Riboflavin kinase (RBFK), EC 2.7.1.26
   ATP + Riboflavin → ADP + FMN + H+  (cytosol)
   Genes: WP_040719627.1 or WP_040720365.1

62. FMN adenylyltransferase (FMNAT), EC 2.7.7.2
   ATP + FMN + H+ → FAD + Diphosphate  (cytosol)
   Genes: WP_040720365.1

63. FMN reductase (FMNRx), EC 1.5.1.42
   FMN + H+ + NADH → Reduced FMN + NAD+  (cytosol)
   Genes: WP_040719240.1 or WP_040719954.1 or WP_040722933.1

64. FMN reductase (FMNRx2), EC 1.5.1.39
   FMN + H+ + NADPH → Reduced FMN + NADP+  (cytosol)
   Genes: WP_040719240.1 or WP_040719954.1

65. Aspartate 1-decarboxylase (ASP1DC), EC 4.1.1.15
   L-Aspartate + H+ → Beta-Alanine + CO2  (cytosol)
   Genes: WP_040715858.1

66. Pantothenate synthase (PANTS), EC 6.3.2.1
   Beta-Alanine + ATP + (R)-Pantoate → AMP + H+ + (R)-Pantothenate + Diphosphate  (cytosol)
   Genes: WP_051031049.1

67. Pantothenate kinase (PNTK), EC 2.7.1.33
   ATP + (R)-Pantothenate → D-4'-Phosphopantothenate + ADP + H+  (cytosol)
   Genes: WP_040715861.1 or WP_040721666.1

68. Phosphopantothenate-cysteine ligase (PPNCL2), EC 6.3.2.5
   D-4'-Phosphopantothenate + CTP + L-Cysteine → N-((R)-4-Phosphopantothenoyl)-L-cysteine + CMP + H+ + Diphosphate  (cytosol)
   Genes: WP_040720032.1

69. Phosphopantothenoylcysteine decarboxylase (PPCDC), EC 4.1.1.36
   N-((R)-4-Phosphopantothenoyl)-L-cysteine + H+ → CO2 + Pantetheine 4'-phosphate  (cytosol)
   Genes: WP_040720032.1

70. Pantetheine-phosphate adenylyltransferase (PTPATi), EC 2.7.7.3
   ATP + H+ + Pantetheine 4'-phosphate → Dephospho-CoA + Diphosphate  (cytosol)
   Genes: WP_040720557.1

71. Dephospho-CoA kinase (DPCOAK), EC 2.7.1.24
   ATP + Dephospho-CoA → ADP + CoA + H+  (cytosol)
   Genes: WP_040718507.1

72. L-aspartate oxidase (ASPO5), EC 1.5.99
   L-Aspartate + Fumarate → H+ + Iminoaspartate + Succinate  (cytosol)
   Genes: WP_040718477.1

73. Quinolinate synthase (QULNS), EC 2.5.1.72
   Dihydroxyacetone phosphate + Iminoaspartate → 2 H2O + Phosphate + Quinolinate  (cytosol)
   Genes: WP_051031386.1

74. Nicotinate-nucleotide diphosphorylase (carboxylating) (NNDPR), EC 2.4.2.19
   2 H+ + 5-Phospho-alpha-D-ribose 1-diphosphate + Quinolinate → CO2 + Nicotinate D-ribonucleotide + Diphosphate  (cytosol)
   Genes: WP_040718478.1

75. L-aspartate oxidase (ASPO6), EC 1.4.3.16
   L-Aspartate + O2 → H+ + Hydrogen peroxide + Iminoaspartate  (cytosol)
   Genes: WP_083893107.1

76. Biotin synthase (ala-L producing) (BTS2)
   L-Cysteine + Dethiobiotin → L-Alanine + Biotin + 2 H+  (cytosol)
   Genes: WP_040718426.1

77. Biotin synthase (BTS3r), EC 2.8.1.6
   Dethiobiotin + 2 Sulfur ⇌ Biotin + Hydrogen sulfide  (cytosol)
   Genes: WP_040718426.1

78. Cobinamide adenyltransferase (CBIAT), EC 2.5.1.17
   ATP + Cobinamide + H+ ⇌ Adenosyl cobinamide + Inorganic triphosphate  (cytosol)
   Genes: WP_040720504.1

79. Cob(I)alamin adenosyltransferase (CBLAT), EC 2.5.1.17
   ATP + Cob(I)alamin + H+ ⇌ Adenosylcobalamin + Inorganic triphosphate  (cytosol)
   Genes: WP_040720504.1

80. Cobinamide adenyltransferase (CBIAT_DELETE)
   ATP + Cobinamide + H2O → Adenosyl cobinamide + Phosphate + Diphosphate  (cytosol)

81. Cob(I)alamin adenosyltransferase (CBLAT_DELETE), EC 2.5.1.17
   ATP + Cob(I)alamin + H2O → Adenosylcobalamin + Phosphate + Diphosphate  (cytosol)

82. 3,4-Dihydroxy-2-butanone-4-phosphate synthase (DB4PS), EC 4.1.99.12
   D-Ribulose 5-phosphate → 3,4-dihydroxy-2-butanone 4-phosphate + Formate + H+  (cytosol)

83. Erythrose 4-phosphate dehydrogenase (E4PD), EC 1.2.1.72
   D-Erythrose 4-phosphate + H2O + NAD+ ⇌ 4-Phospho-D-erythronate + 2 H+ + NADH  (cytosol)

84. Erythronate 4-phosphate (4per) dehydrogenase (PERD), EC 1.1.1.290
   4-Phospho-D-erythronate + NAD+ ⇌ H+ + NADH + 2-Oxo-3-hydroxy-4-phosphobutanoate  (cytosol)

85. Glutathione oxidoreductase (GTHOr), EC 1.8.1.7
   Oxidized glutathione + H+ + NADPH ⇌ 2 Reduced glutathione + NADP+  (cytosol)

86. Formaldehyde glutathione ligase (spontaneous) (FALGTHLs), EC 4.4.1.22
   Formaldehyde + Reduced glutathione ⇌ Hydroxymethylglutathione  (cytosol)
   Genes: none (spontaneous)

87. Formaldehyde dehydrogenase (FALDH2), EC 1.1.1, 1.1.1.284
   Hydroxymethylglutathione + NAD+ ⇌ S-Formylglutathione + H+ + NADH  (cytosol)
   Genes: WP_040719185.1

88. S-Formylglutathione hydralase (SFGTHi), EC 3.1.2.12
   S-Formylglutathione + H2O → Formate + Reduced glutathione + H+  (cytosol)
   Genes: WP_040716169.1 or WP_040721143.1 or WP_040724182.1 or WP_051031013.1 or WP_085997194.1

89. GTP cyclohydrolase I (GTPCI), EC 3.5.4.16
   GTP + H2O → 2-Amino-4-hydroxy-6-(erythro-1,2,3-trihydroxypropyl)dihydropteridine triphosphate + Formate + H+  (cytosol)
   Genes: WP_040715841.1 or WP_040718162.1

90. Dihydroneopterin triphosphate pyrophosphatase (DNTPPA), EC 3.6.1.67
   2-Amino-4-hydroxy-6-(erythro-1,2,3-trihydroxypropyl)dihydropteridine triphosphate + H2O → Dihydroneopterin monophosphate + H+ + Diphosphate  (cytosol)
   Genes: WP_040718609.1 or WP_040719211.1 or WP_083893092.1

91. Dihydroneopterin monophosphate dephosphorylase (DNMPPA), EC 3.6.1.-
   Dihydroneopterin monophosphate + H2O → Dihydroneopterin + Phosphate  (cytosol)
   Genes: WP_083892827.1 or WP_083893092.1

92. Dihydroneopterin aldolase reversible (DHNPA2r), EC 4.1.2.25
   Dihydroneopterin ⇌ 6-hydroxymethyl dihydropterin + Glycolaldehyde  (cytosol)
   Genes: WP_083892648.1

93. 6-hydroxymethyl-dihydropterin pyrophosphokinase (HPPK2), EC 2.7.6.3
   6-hydroxymethyl dihydropterin + ATP → 6-hydroxymethyl-dihydropterin pyrophosphate + AMP + H+  (cytosol)

94. GTP diphosphokinase (GTPDPK), EC 2.7.6.5
   ATP + GTP → AMP + Guanosine 3'-diphosphate 5'-triphosphate + H+  (cytosol)
   Genes: WP_040720163.1

95. Guanosine 3'-diphosphate 5'-triphosphate 3'-diphosphatase (GDPTPDP), EC 3.1.7.2
   Guanosine 3'-diphosphate 5'-triphosphate + H2O → GTP + Diphosphate  (cytosol)
   Genes: WP_083893191.1

96. Guanosine-5'-triphosphate,3'-diphosphate diphosphatase (GTPDPDP), EC 3.6.1.40
   Guanosine 3'-diphosphate 5'-triphosphate + H2O → H+ + Phosphate + Guanosine 3',5'-bis(diphosphate)  (cytosol)

97. Guanosine-3',5'-bis(diphosphate) 3'-diphosphatase (PPGPPDP), EC 3.1.7.2
   H2O + Guanosine 3',5'-bis(diphosphate) → GDP + Diphosphate  (cytosol)
   Genes: WP_083893191.1

98. Hydroxymethylpyrimidine kinase (ATP) (HMPK1), EC 2.7.1.49
   4-Amino-5-hydroxymethyl-2-methylpyrimidine + ATP → 4-Amino-2-methyl-5-phosphomethylpyrimidine + ADP + H+  (cytosol)
   Genes: WP_040722637.1

99. Phosphomethylpyrimidine kinase (PMPK), EC 2.7.4.7
   4-Amino-2-methyl-5-phosphomethylpyrimidine + ATP → 2-Methyl-4-amino-5-hydroxymethylpyrimidine diphosphate + ADP  (cytosol)
   Genes: WP_040722637.1

100. Isochorismate synthase (ICHORS), EC 5.4.4.2
   Chorismate ⇌ Isochorismate  (cytosol)
   Genes: WP_040722825.1

101. Isochorismatase (ICHORT), EC 3.3.2.1
   H2O + Isochorismate → 2,3-Dihydro-2,3-dihydroxybenzoate + Pyruvate  (cytosol)

102. 2,3-dihydro-2,3-dihydroxybenzoate dehydrogenase (DHBD), EC 1.3.1.28
   2,3-Dihydro-2,3-dihydroxybenzoate + NAD+ ⇌ 2,3-Dihydroxybenzoate + H+ + NADH  (cytosol)
   Genes: WP_040724485.1 or WP_083893192.1

103. 2,3-dihydroxybenzoate adenylate synthase (DHBS), EC 2.7.7.58
   2,3-Dihydroxybenzoate + ATP + H+ → (2,3-Dihydroxybenzoyl)adenylate + Diphosphate  (cytosol)
   Genes: WP_051031082.1

104. Enterochelin synthase (ENTCS)
   3 (2,3-Dihydroxybenzoyl)adenylate + 3 L-seryl-AMP → 6 AMP + Enterochelin + 9 H+  (cytosol)
   Genes: WP_051031790.1 or WP_083893034.1

105. Enterochelin synthase (ENTCS_1)
   3 (2,3-Dihydroxybenzoyl)adenylate + 3 L-seryl-AMP → 6 AMP + Enterochelin + 6 H+  (cytosol)
   Genes: WP_083893034.1

106. 3-methyl-2-oxobutanoate hydroxymethyltransferase (MOHMT), EC 2.1.2.11
   3-Methyl-2-oxobutanoate + H2O + 5,10-Methylenetetrahydrofolate → 2-Dehydropantoate + 5,6,7,8-Tetrahydrofolate  (cytosol)
   Genes: WP_040718236.1

107. 2-dehydropantoate 2-reductase (DPR), EC 1.1.1.169
   2-Dehydropantoate + H+ + NADPH → NADP+ + (R)-Pantoate  (cytosol)
   Genes: WP_040719545.1

108. NAD diphosphatase (NADDP), EC 3.6.1.9
   H2O + NAD+ → AMP + 2 H+ + NMN  (cytosol)
   Genes: WP_040720720.1 or WP_040721098.1

109. NMN nucleosidase (NMNN), EC 3.2.2.14
   H2O + NMN → H+ + Nicotinamide + Alpha-D-Ribose 5-phosphate  (cytosol)

110. Nicotinamidase (NNAM), EC 3.5.1.19
   H2O + Nicotinamide → Nicotinate + Ammonium  (cytosol)
   Genes: WP_040717740.1 or WP_040718065.1

111. Nicotinic acid mononucleotide pyrophosphorylase (NAMNPP), EC 6.3.4.21
   ATP + H2O + Nicotinate + 5-Phospho-alpha-D-ribose 1-diphosphate → ADP + Nicotinate D-ribonucleotide + Phosphate + Diphosphate  (cytosol)
   Genes: WP_040717649.1

112. NAD kinase (NADK), EC 2.7.1.23
   ATP + NAD+ → ADP + H+ + NADP+  (cytosol)
   Genes: WP_083892862.1

113. NAD synthase (nh3) (NADS1), EC 6.3.1.5
   ATP + Deamino-NAD+ + Ammonium → AMP + H+ + NAD+ + Diphosphate  (cytosol)
   Genes: WP_040720792.1

114. Ribosylnicotinamide kinase (RNMK), EC 2.7.1.22
   ATP + N Ribosylnicotinamide C11H15N2O5 → ADP + H+ + NMN  (cytosol)
   Genes: WP_085997339.1

115. (L-seryl)adenylate synthase (SERASr)
   ATP + H+ + L-Serine ⇌ Diphosphate + L-seryl-AMP  (cytosol)
   Genes: WP_040724246.1

116. Iron-sulfur cluster damage (peroxide, spontaneous) (FESD1s)
   2 [4Fe-4S] iron-sulfur cluster + 2 H+ + Hydrogen peroxide → 2 [3Fe-4S] damaged iron-sulfur cluster + 2 Fe3+ + 2 H2O  (cytosol)
   Genes: none (spontaneous)

117. Iron-sulfur cluster repair (FESR)
   [3Fe-4S] damaged iron-sulfur cluster + Fe2+ → [4Fe-4S] iron-sulfur cluster  (cytosol)
   Genes: WP_040724516.1